Adenosylcobalamin biosynthesis in Magnetofaba australis IT-1

Class: Cofactor biosynthesis. Proteins placed by automatic annotation (unreviewed entries).

Sub-pathway: cob(II)yrinate a,c-diamide from sirohydrochlorin (anaerobic route)
Step 10 of 10: cobyrinate a,c-diamide synthase (glutamine-hydrolyzing) (EC 6.3.5.11). Genes: cbiA (MAIT1_03516, A0A1Y2K716)
  cob(II)yrinate + 2 L-glutamine + 2 ATP + 2 H2O = cob(II)yrinate a,c diamide + 2 L-glutamate + 2 ADP + 2 phosphate + 2 H(+) [RHEA:26289]

Sub-pathway: adenosylcobalamin from cob(II)yrinate a,c-diamide
Step 2 of 7: corrinoid adenosyltransferase (EC 2.5.1.17). Genes: cobO (MAIT1_02032, A0A1Y2K4M1)
  2 cob(II)alamin + reduced [electron-transfer flavoprotein] + 2 ATP = 2 adenosylcob(III)alamin + 2 triphosphate + oxidized [electron-transfer flavoprotein] + 3 H(+) [RHEA:28671]
  2 cob(II)yrinate a,c diamide + reduced [electron-transfer flavoprotein] + 2 ATP = 2 adenosylcob(III)yrinate a,c-diamide + 2 triphosphate + oxidized [electron-transfer flavoprotein] + 3 H(+) [RHEA:11528]
Step 5 of 7: adenosylcobinamide-phosphate guanylyltransferase (EC 2.7.7.62); adenosylcobinamide kinase (EC 2.7.1.156). Genes: cobU (MAIT1_02671, A0A1Y2K3K1)
  adenosylcob(III)inamide phosphate + GTP + H(+) = adenosylcob(III)inamide-GDP + diphosphate [RHEA:22712]
  adenosylcob(III)inamide + ATP = adenosylcob(III)inamide phosphate + ADP + H(+) [RHEA:15769]
  adenosylcob(III)inamide + GTP = adenosylcob(III)inamide phosphate + GDP + H(+) [RHEA:15765]
Step 7 of 7: adenosylcobinamide-GDP ribazoletransferase (EC 2.7.8.26). Genes: cobS (MAIT1_03880, A0A1Y2KBK1)
  alpha-ribazole + adenosylcob(III)inamide-GDP = adenosylcob(III)alamin + GMP + H(+) [RHEA:16049]
  alpha-ribazole 5'-phosphate + adenosylcob(III)inamide-GDP = adenosylcob(III)alamin 5'-phosphate + GMP + H(+) [RHEA:23560]

Not placed at a step:
Member: threonine-phosphate decarboxylase (EC 4.1.1.81). Genes: MAIT1_02670 (A0A1Y2K393)
  O-phospho-L-threonine + H(+) = (R)-1-aminopropan-2-yl phosphate + CO2 [RHEA:11492]
Other members. Genes: cobD (MAIT1_04049, A0A1Y2K4A7), cobQ (MAIT1_03865, A0A1Y2K9M7)
